Polypeptide chain elongation in Lysinibacillus odysseyi 34hs-1 = NBRC 100172

Class: Protein biosynthesis. Proteins placed by automatic annotation (unreviewed entries).

Other members. Genes: efp (CD32_19810, A0A0A3IFK2)
